C5AR1
Organism: Macaca mulatta
Protein name: C5a anaphylatoxin chemotactic receptor 1 (Fragment)

Ligands in cell-cell communication lists:
- C5: listed by ConnectomeDB2025; inferred from the human pair; PMID 10602324, 11773063, 15661745
- RPS19: listed by ConnectomeDB2025; inferred from the human pair; PMID 11733378